Valine, leucine, and isoleucine metabolism in Bacteroides finegoldii ERR1022319
Subsystem of AGORA2 Bacteroides finegoldii ERR1022319, a genome-scale metabolic model of Bacteroides finegoldii ERR1022319, version 2.01. It holds 23 reactions and 12 genes.

1. (R)-2,3-Dihydroxy-3-methylpentanoate:NADP+ oxidoreductase (23DHMPO), EC 1.1.1.86
   (R)-2,3-Dihydroxy-3-methylpentanoate + Nicotinamide adenine dinucleotide phosphate <=> (R)-3-Hydroxy-3-methyl-2-oxopentanoate + proton + Nicotinamide adenine dinucleotide phosphate - reduced  (cytosol)
   Genes: ERR1022319.contigs.RAST.CDS.964

2. (S)-2-Aceto-2-hydroxybutanoate isomerase (2AHBUTI), EC 1.1.1.86, 5.4.99.3
   (S)-2-Aceto-2-hydroxybutanoate <=> (R)-3-Hydroxy-3-methyl-2-oxopentanoate  (cytosol)
   Genes: ERR1022319.contigs.RAST.CDS.964

3. dihydroxy-acid dehydratase (2,3-dihydroxy-3-methylbutanoate) (DHAD1), EC 4.2.1.9
   (R)-2,3-Dihydroxy-3-methylbutanoate => 3-methyl-2-oxobutanoate + Water  (cytosol)
   Genes: ERR1022319.contigs.RAST.CDS.968

4. 3-methyl-2-oxobutanoate synthase (3MOBS), EC 2.3.3.13, 4.1.3.12
   3-Carboxy-3-hydroxy-4-methylpentanoate + Coenzyme A + proton <=> 3-methyl-2-oxobutanoate + Acetyl-CoA + Water  (cytosol)
   Genes: ERR1022319.contigs.RAST.CDS.177

5. Valine Transaminase (VALTA), EC 2.6.1.42, 2.6.1.6
   2-Oxoglutarate + L-valine <=> 3-methyl-2-oxobutanoate + L-glutamate  (cytosol)
   Genes: ERR1022319.contigs.RAST.CDS.3794

6. Valine-pyruvate aminotransferase, reversible (VPAMTr), EC 2.6.1.66
   Pyruvate + L-valine <=> 3-methyl-2-oxobutanoate + L-alanine  (cytosol)
   Genes: ERR1022319.contigs.RAST.CDS.1792

7. Isoleucine Transaminase (ILETA), EC 2.6.1.42
   2-Oxoglutarate + L-isoleucine <=> 3-methyl-2-oxopentanoate + L-glutamate  (cytosol)
   Genes: ERR1022319.contigs.RAST.CDS.3794

8. 2-oxoisovalerate dehydrogenase (acylating; 3-methyl-2-oxopentanoate) (OIVD3), EC 1.2.1.25
   3-methyl-2-oxopentanoate + Coenzyme A + Nicotinamide adenine dinucleotide => 2-methylbutanoyl-CoA(4-) + Carbon dioxide + Nicotinamide adenine dinucleotide - reduced  (cytosol)

9. Leucine Transaminase (LEUTA), EC 2.6.1.42, 2.6.1.6, 2.6.1.67
   2-Oxoglutarate + L-leucine <=> 4-methyl-2-oxopentanoate + L-glutamate  (cytosol)
   Genes: ERR1022319.contigs.RAST.CDS.3794

10. 2-oxoisovalerate dehydrogenase (acylating; 4-methyl-2-oxopentaoate) (OIVD1r), EC 1.2.1.25
   4-methyl-2-oxopentanoate + Coenzyme A + Nicotinamide adenine dinucleotide <=> Carbon dioxide + Isovaleryl-CoA + Nicotinamide adenine dinucleotide - reduced  (cytosol)

11. Dihydroxy-acid dehydratase (2,3-dihydroxy-3-methylpentanoate) (DHAD2), EC 4.2.1.9
   (R)-2,3-Dihydroxy-3-methylpentanoate => 3-methyl-2-oxopentanoate + Water  (cytosol)
   Genes: ERR1022319.contigs.RAST.CDS.968

12. 3-isopropylmalate dehydrogenase (EC 1.1.1.85) (IPMDr)
   3-Carboxy-2-hydroxy-4-methylpentanoate + Nicotinamide adenine dinucleotide <=> 3-Carboxy-4-methyl-2-oxopentanoate + proton + Nicotinamide adenine dinucleotide - reduced  (cytosol)
   Genes: ERR1022319.contigs.RAST.CDS.173

13. 3-isopropylmalate dehydratase (IPPMIa), EC 4.2.1.33
   3-Carboxy-2-hydroxy-4-methylpentanoate <=> 2-Isopropylmaleate + Water  (cytosol)
   Genes: ERR1022319.contigs.RAST.CDS.175 or ERR1022319.contigs.RAST.CDS.176 or (ERR1022319.contigs.RAST.CDS.175 and ERR1022319.contigs.RAST.CDS.176)

14. 2-isopropylmalate hydratase (IPPMIb), EC 4.2.1.33
   2-Isopropylmaleate + Water <=> 3-Carboxy-3-hydroxy-4-methylpentanoate  (cytosol)
   Genes: ERR1022319.contigs.RAST.CDS.175 or ERR1022319.contigs.RAST.CDS.176 or (ERR1022319.contigs.RAST.CDS.176 and ERR1022319.contigs.RAST.CDS.175)

15. ketol-acid reductoisomerase (2,3-dihydroxy-3-methylbutanoate) (KARA1), EC 1.1.1.86
   (R)-2,3-Dihydroxy-3-methylbutanoate + Nicotinamide adenine dinucleotide phosphate <=> (S)-2-Acetolactate + proton + Nicotinamide adenine dinucleotide phosphate - reduced  (cytosol)
   Genes: ERR1022319.contigs.RAST.CDS.964

16. 2-Acetolactate pyruvate-lyase (carboxylating) (ACLS_b), EC 2.2.1.6
   (S)-2-Acetolactate + Thiamine diphosphate <=> Hydroxy ethyl Thiamin diphosphate + Pyruvate  (cytosol)
   Genes: ERR1022319.contigs.RAST.CDS.966 and ERR1022319.contigs.RAST.CDS.967

17. (S)-2-Aceto-2-hydroxybutanoate pyruvate-lyase (carboxylating) (ACHBPL), EC 2.2.1.6
   2-Oxobutanoate + Hydroxy ethyl Thiamin diphosphate <=> (S)-2-Aceto-2-hydroxybutanoate + Thiamine diphosphate  (cytosol)
   Genes: ERR1022319.contigs.RAST.CDS.967 and ERR1022319.contigs.RAST.CDS.966

18. pyruvatethiamin diphosphate acetaldehydetransferase (ACLS_a), EC 2.2.1.6
   proton + Pyruvate + Thiamine diphosphate => Carbon dioxide + Hydroxy ethyl Thiamin diphosphate  (cytosol)
   Genes: ERR1022319.contigs.RAST.CDS.966 and ERR1022319.contigs.RAST.CDS.967

19. (S)-2-Acetolactate isomerase (ALACI), EC 5.4.99.3, 1.1.1.86
   (S)-2-Acetolactate <=> 2-Oxo-3-hydroxyisovalerate  (cytosol)
   Genes: ERR1022319.contigs.RAST.CDS.964

20. ketol-acid reductoisomerase (2,3-dihydroxy-3-methylbutanoate) (KARA3), EC 1.1.1.86
   (R)-2,3-Dihydroxy-3-methylbutanoate + Nicotinamide adenine dinucleotide phosphate <=> 2-Oxo-3-hydroxyisovalerate + proton + Nicotinamide adenine dinucleotide phosphate - reduced  (cytosol)
   Genes: ERR1022319.contigs.RAST.CDS.964

21. Leucine oxidation by gut bacteria (LEUO)
   2 Water + 3 L-leucine => Carbon dioxide + 2 Isocaproate + Isovalerate, 3-Methylbutanoate + 3 Ammonium  (cytosol)

22. Methylmalonyl Coenzyme A Decarboxylase (MMCD), EC 4.1.1.9
   proton + (S)-methylmalonyl-CoA(5-) => Carbon dioxide + Propanoyl-CoA  (cytosol)
   Genes: ERR1022319.contigs.RAST.CDS.3460 or ERR1022319.contigs.RAST.CDS.3463

23. Valine oxidation by gut bacteria (VALO)
   4 Water + 5 L-valine => Carbon dioxide + proton + 6 Isobutyrate, 2-Methylpropanoate + 5 Ammonium  (cytosol)

Genes: ERR1022319.contigs.RAST.CDS.964, ERR1022319.contigs.RAST.CDS.177, ERR1022319.contigs.RAST.CDS.967, ERR1022319.contigs.RAST.CDS.966, ERR1022319.contigs.RAST.CDS.968, ERR1022319.contigs.RAST.CDS.3794, ERR1022319.contigs.RAST.CDS.173, ERR1022319.contigs.RAST.CDS.175, ERR1022319.contigs.RAST.CDS.176, ERR1022319.contigs.RAST.CDS.3460, ERR1022319.contigs.RAST.CDS.3463, ERR1022319.contigs.RAST.CDS.1792